# Dbf4
Organism: Mus musculus (translated from human by orthology)
Identifier: Q9QZ41
Protein name: Protein DBF4 homolog A

Regulation collected from pathway and interaction resources:
- Cdc7 (Cell division cycle 7-related protein kinase) acts on Dbf4 [DIP, HINT, HPRD, HuRI, IntAct, Lit-BM-17, PhosphoPoint, PhosphoSite, Wang; PMID 23064647, 10373557, 10523313, 10846177, 16899510, 22540012, 30392930, 32521228, 32707033, 33961781, 12614612, 31515488, 32296183, 16912045]
- E2f1 (Transcription factor E2F1) activates Dbf4 [ACSN, SPIKE; PMID 12015319, 18319725, 18503552]
- Atm (Serine-protein kinase ATM) inhibits Dbf4 [HPRD, PhosphoSite, SIGNOR, SPIKE, iPTMnet; PMID 22123827, 17525332]
- Chek2 (Serine/threonine-protein kinase Chk2) acts on Dbf4 [HPRD, PhosphoPoint, SPIKE; PMID 12441400, 16189514]
- Atr inhibits Dbf4 [HPRD, PhosphoSite, SIGNOR, iPTMnet; PMID 22123827]
- E2f1 (Transcription factor E2F1) induces transcription of Dbf4 [DoRothEA-A, ENCODE-proximal, ExTRI, HTRI, HTRIdb, NTNU.Curated, RegNetwork, TFactS, TRED, TRRUST, DoRothEA confidence A; PMID 12015319, 18503552]
- Hes1 (Transcription factor HES-1) induces transcription of Dbf4 [ExTRI, JASPAR, TRRUST, DoRothEA confidence A; PMID 12420215]
- Sp1 induces transcription of Dbf4 [ExTRI, TRRUST, DoRothEA confidence D; PMID 12420215]
- Transcription factors without a cited paper, each regulates transcription of Dbf4: E2f4 [PAZAR, RegNetwork, TRED, DoRothEA confidence A]
- Phosphorylation at Ser503 by Atr [PhosphoSite, SIGNOR; PMID 22123827]; Atm [PhosphoSite, SIGNOR; PMID 22123827]
- Binding partners, no direction known: Chaf1a [HPRD, SPIKE; PMID 16826239]